Glycerophospholipid metabolism in unclassified Coprococcus (metagenomic species pangenome msp_1388)
Subsystem of Gut microbiome atlas model msp_1388, a genome-scale metabolic model of unclassified Coprococcus (metagenomic species pangenome msp_1388). It holds 6 reactions.
The model file names no subsystems; reactions are grouped by the subsystem or pathway that their identifiers have in BiGG, VMH, KEGG or MetaCyc, so a group may be only a fragment of its pathway.

reaction | equation | compartment | EC | gene rule | PMID
rxn00612: sn-Glycerol-3-phosphate:NADP+ 2-oxidoreductase | NADPH + H+ + Glycerone-phosphate -> NADP + Glycerol-3-phosphate | cytosol | 1.1.1.261, 1.1.1.94 | - | -
rxn06045: CDPdiacylglycerol:sn-glycerol-3-phosphate 3-phosphatidyltransferase | Glycerol-3-phosphate + CDP-diacylglycerol -> CMP + Phosphatidylglycerophosphate | cytosol | 2.7.8.5 | - | -
rxn00758: sn-Glycero-3-phosphocholine glycerophosphohydrolase | H2O + Glycerophosphocholine -> Glycerol-3-phosphate + Choline | cytosol | 3.1.4.2, 3.1.4.46 | - | -
rxn01073: sn-Glycero-3-phosphoethanolamine glycerophosphohydrolase | H2O + Glycerophosphoethanolamine -> Glycerol-3-phosphate + Aminoethanol | cytosol | 3.1.4.2, 3.1.4.46 | - | -
rxn06043: CTP:phosphatidate cytidyltransferase | CTP + 1,2-diacyl-sn-glycerol 3-phosphate <-> PPi + CDP-diacylglycerol | cytosol | 2.7.7.41 | - | -
rxn06090: Phsophatidyl-L-serine carboxy-lyase | H+ + ps_BS -> CO2 + Phosphatidylethanolamine | cytosol | 4.1.1.65 | - | -